MapMan bin: Solute transport > channels > chloride anion channel (VCCN)
Species: Miscanthus sinensis
Database: MapMan bin assignment (PLAZA 5.0)
Identifier: 24.3.8
Parent bin: Solute transport > channels

Genes assigned to this bin (2):
- Misin01G513800
- Misin02G513100
